MapMan bin: Protein modification > phosphorylation > protein serine/threonine phosphatase superfamily > PPP Fe-Zn-dependent phosphatase families > PPKL-class phosphatase (BSU/BSL)
Species: Oryza brachyantha
Database: MapMan bin assignment (PLAZA 5.0)
Identifier: 18.4.25.1.7
Parent bin: Protein modification > phosphorylation > protein serine/threonine phosphatase superfamily > PPP Fe-Zn-dependent phosphatase families

Genes assigned to this bin (3):
- OB12G25910
- LOC102712170 (serine/threonine-protein phosphatase BSL1 homolog)
- OB03G35310
